Lipopolysaccharide biosynthesis in unclassified Rhodospirillales (metagenomic species pangenome msp_0718)
Subsystem of Gut microbiome atlas model msp_0718, a genome-scale metabolic model of unclassified Rhodospirillales (metagenomic species pangenome msp_0718). It holds 10 reactions.
The model file names no subsystems; reactions are grouped by the subsystem or pathway that their identifiers have in BiGG, VMH, KEGG or MetaCyc, so a group may be only a fragment of its pathway.

1. 2-Dehydro-3-deoxy-D-octonate-8-phosphate (rxn02331), EC 2.5.1.55, 4.1.2.16
   H2O + Phosphoenolpyruvate + D-Arabinose5-phosphate → Phosphate + H+ + 3-Deoxy-D-manno-octulosonate8-phosphate  (cytosol)

2. CTP:3-deoxy-D-manno-octulosonate cytidylyltransferase (rxn02405), EC 2.7.7.38
   CTP + KDO → PPi + CMP-KDO  (cytosol)

3. 3-deoxy-D-manno-octulosonic acid transferase (rxn03182), EC 2.-.-.-
   CMP-KDO + Lipid IV(A) ⇌ CMP + KDO-lipid IV(A)  (cytosol)

4. 3-deoxy-D-manno-octulosonic acid transferase (rxn03439), EC 2.-.-.-
   CMP-KDO + KDO-lipid IV(A) ⇌ CMP + kdo2-lipid iva  (cytosol)

5. Endotoxin Synthesis (lauroyl transferase) (rxn06865), EC 2.3.1.-
   kdo2-lipid iva + Dodecanoyl-ACP → Lauroyl-KDO2-lipid IV(A) + ACP  (cytosol)

6. (R)-3-Hydroxytetradecanoly-[acyl-carrier-protein]:UDP-N-acetyl- (rxn06729), EC 2.3.1.129
   UDP-N-acetylglucosamine + HMA → UDP-3-O-(beta-hydroxymyristoyl)-N-acetylglucosamine + ACP  (cytosol)

7. UDP-3-O-acetylglucosamine deacetylase (rxn03146), EC 3.5.1.-
   H2O + UDP-3-O-(beta-hydroxymyristoyl)-N-acetylglucosamine → Acetate + UDP-3-O-(beta-hydroxymyristoyl)-D-glucosamine  (cytosol)

8. UDP-3-O-(3-hydroxymyristoyl)glucosamine acyltransferase (rxn06723), EC 2.3.1.-
   UDP-3-O-(beta-hydroxymyristoyl)-D-glucosamine + HMA → H+ + UDP-2,3-bis(3-hydroxytetradecanoyl)glucosamine + ACP  (cytosol)

9. UDP-2,3-bis(3-hydroxytetradecanoyl)-beta-D-glucosamine:2,3-bis-(3- (rxn03159), EC 2.4.1.182
   UDP-2,3-bis(3-hydroxytetradecanoyl)glucosamine + Lipid X ⇌ UDP + Lipid A disaccharide  (cytosol)

10. ATP:2,3,2',3'-tetrakis(3-hydroxytetradecanoyl)-D-glucosaminyl-beta- (rxn03181), EC 2.7.1.130
   ATP + Lipid A disaccharide → ADP + Lipid IV(A)  (cytosol)